Organism: Gallus gallus

Receptors in cell-cell communication lists:
1. NRP1 (Neuropilin-1): listed by ConnectomeDB2025; inferred from the human pair; PMID 26053665, 26194913, 9331348, 9883722
2. NRP2: listed by ConnectomeDB2025; inferred from the human pair; PMID 10196546, 9331348
3. PLXNB3: listed by ConnectomeDB2025; inferred from the human pair; PMID 29348142
4. PLXND1: listed by ConnectomeDB2025; inferred from the human pair; PMID 15239958, 26194913

Ligand: SEMA3C
Protein name: Semaphorin-3C